One subsystem of 10090 (GEMsforTrophicLevels), a genome-scale metabolic model of Mus musculus: 16 reactions and 9 genes.

1. HMR_1535, EC 1.3.1.72
   H+ + lanosterol + NADPH => 24,25-dihydrolanosterol + NADP+  (cytosol)
   Genes: Dhcr24

2. Sterol 14Alpha-Demethylase, EC 1.14.13.70
   24,25-dihydrolanosterol + H+ + NADPH + O2 => 4,4-dimethyl-14alpha-hydroxymethyl-5alpha-cholesta-8-en-3beta-ol + H2O + NADP+  (cytosol)
   Genes: Cyp51

3. Sterol 14Alpha-Demethylase, EC 1.14.13.70
   4,4-dimethyl-14alpha-hydroxymethyl-5alpha-cholesta-8-en-3beta-ol + H+ + NADPH + O2 => 4,4-dimethyl-14alpha-formyl-5alpha-cholesta-8-en-3beta-ol + 2 H2O + NADP+  (cytosol)
   Genes: Cyp51

4. Sterol 14Alpha-Demethylase, EC 1.14.13.70
   4,4-dimethyl-14alpha-formyl-5alpha-cholesta-8-en-3beta-ol + NADPH + O2 => 4,4-dimethyl-5alpha-cholesta-8,14-dien-3-beta-ol + formate + H2O + NADP+  (cytosol)
   Genes: Cyp51

5. Delta14-Sterol Reductase, EC 1.3.1.70
   4,4-dimethyl-5alpha-cholesta-8,14-dien-3-beta-ol + H+ + NADPH => 4,4-dimethyl-5alpha-cholesta-8-en-3-beta-ol + NADP+  (cytosol)
   Genes: Lbr or Tm7sf2
   Evidence: PMID 11111101

6. Methylsterol Monooxygenase, EC 1.14.13.72
   4,4-dimethyl-5alpha-cholesta-8-en-3-beta-ol + H+ + NADPH + O2 => 4alpha-hydroxymethyl-4beta-methyl-5alpha-cholesta-8-en-3beta-ol + H2O + NADP+  (cytosol)
   Genes: Msmo1 or Faxdc2

7. Methylsterol Monooxygenase, EC 1.14.13.72
   4alpha-hydroxymethyl-4beta-methyl-5alpha-cholesta-8-en-3beta-ol + H+ + NADPH + O2 => 4alpha-formyl-4beta-methyl-5alpha-cholesta-8-en-3beta-ol + 2 H2O + NADP+  (cytosol)
   Genes: Msmo1 or Faxdc2

8. Methylsterol Monooxygenase, EC 1.14.13.72
   4alpha-formyl-4beta-methyl-5alpha-cholesta-8-en-3beta-ol + H+ + NADPH + O2 => 4alpha-carboxy-4beta-methyl-5alpha-cholesta-8-en-3beta-ol + H2O + NADP+  (cytosol)
   Genes: Msmo1 or Faxdc2

9. 3Beta-Hydroxysteroid-4Alpha-Carboxylate 3-Dehydrogenase (Decarboxylating), EC 1.1.1.170
   4alpha-carboxy-4beta-methyl-5alpha-cholesta-8-en-3beta-ol + NADP+ => 4alpha-methyl-5alpha-cholesta-8-en-3-one + CO2 + H+ + NADPH  (cytosol)
   Genes: Nsdhl

10. 3Beta-Hydroxysteroid 3-Dehydrogenase, EC 1.1.1.270
   4alpha-methyl-5alpha-cholesta-8-en-3-one + H+ + NADPH => 4alpha-methyl-cholesta-8-enol + NADP+  (cytosol)
   Genes: Hsd17b7

11. Methylsterol Monooxygenase, EC 1.14.13.72
   4alpha-methyl-cholesta-8-enol + H+ + NADPH + O2 => 4alpha-hydroxymethyl-5alpha-cholesta-8-en-3beta-ol + H2O + NADP+  (cytosol)
   Genes: Msmo1 or Faxdc2

12. Methylsterol Monooxygenase, EC 1.14.13.72
   4alpha-hydroxymethyl-5alpha-cholesta-8-en-3beta-ol + H+ + NADPH + O2 => 4alpha-formyl-5alpha-cholesta-8-en-3beta-ol + 2 H2O + NADP+  (cytosol)
   Genes: Msmo1 or Faxdc2

13. Methylsterol Monooxygenase, EC 1.14.13.72
   4alpha-formyl-5alpha-cholesta-8-en-3beta-ol + H+ + NADPH + O2 => 4alpha-carboxy-5alpha-cholesta-8-en-3beta-ol + H2O + NADP+  (cytosol)
   Genes: Msmo1 or Faxdc2

14. 3Beta-Hydroxysteroid-4Alpha-Carboxylate 3-Dehydrogenase (Decarboxylating), EC 1.1.1.170
   4alpha-carboxy-5alpha-cholesta-8-en-3beta-ol + NADP+ => 5alpha-cholesta-8-en-3-one + CO2 + H+ + NADPH  (cytosol)
   Genes: Nsdhl

15. 3Beta-Hydroxysteroid 3-Dehydrogenase, EC 1.1.1.270
   5alpha-cholesta-8-en-3-one + H+ + NADPH => cholestenol + NADP+  (cytosol)
   Genes: Hsd17b7

16. HMR_1553, EC 5.3.3.5
   cholestenol => lathosterol  (cytosol)
   Genes: Ebp
   Evidence: PMID 11111101, 12133002, 4475632, 5810070

Genes: Dhcr24, Cyp51, Lbr, Tm7sf2, Msmo1, Faxdc2, Nsdhl, Hsd17b7, Ebp

Subsystem: Cholesterol biosynthesis 3 (Kandustch-Russell pathway)